# Thiamine metabolism - Zymoseptoria tritici
KEGG pathway ztr00730
Organism: Zymoseptoria tritici (Eukaryotes > Fungi > Ascomycetes > Dothideomycetes)
Derived from the reference map by orthology, which does not show that the pathway is active here.
Class: Metabolism > Metabolism of cofactors and vitamins

## Thiamine biosynthesis, plants, AIR (+ NAD+) => TMP/thiamine/TPP (module M00897, partly present)
(1) Glycine + NAD+ => ADP-5-ethyl-4-methylthiazole-2-carboxylate. NAD+ + Glycine + [Protein]-L-cysteine <=> ADP-5-ethyl-4-methylthiazole-2-carboxylate + Nicotinamide + [Protein]-dehydroalanine + 3 H2O (R10685, EC 2.4.2.60). Catalysed by cysteine-dependent adenosine diphosphate thiazole synthase: MYCGRDRAFT_44262.
(2) ADP-5-ethyl-4-methylthiazole-2-carboxylate => 2-(2-Carboxy-4-methylthiazol-5-yl)ethyl phosphate. Reaction R10711. No gene is listed for this step.
(3) New starting compound: Aminoimidazole ribotide => 4-Amino-2-methyl-5-(phosphooxymethyl)pyrimidine. Reaction R03472. No gene is listed for this step.
(4) 4-Amino-2-methyl-5-(phosphooxymethyl)pyrimidine => 4-Amino-5-hydroxymethyl-2-methylpyrimidine diphosphate. ATP + 4-Amino-2-methyl-5-(phosphooxymethyl)pyrimidine <=> ADP + 4-Amino-5-hydroxymethyl-2-methylpyrimidine diphosphate (R04509, EC 2.7.4.7). Catalysed by hydroxymethylpyrimidine/phosphomethylpyrimidine kinase / thiaminase: MYCGRDRAFT_67878.
(5) 4-Amino-5-hydroxymethyl-2-methylpyrimidine diphosphate + 2-(2-Carboxy-4-methylthiazol-5-yl)ethyl phosphate => Thiamin monophosphate. 4-Amino-5-hydroxymethyl-2-methylpyrimidine diphosphate + 2-(2-Carboxy-4-methylthiazol-5-yl)ethyl phosphate <=> Thiamin monophosphate + Diphosphate + CO2 (R10712, EC 2.5.1.3). Catalysed by thiamine-phosphate diphosphorylase / hydroxyethylthiazole kinase: MYCGRDRAFT_69865.
(6) Thiamin monophosphate => Thiamine. Thiamin monophosphate + H2O <=> Thiamine + Orthophosphate (R02135, EC 3.1.3.1, 3.1.3.100, 3.1.3.2). Catalysed by alkaline phosphatase: MYCGRDRAFT_33425; acid phosphatase: MYCGRDRAFT_68972, MYCGRDRAFT_70454, MYCGRDRAFT_109391; low molecular weight phosphotyrosine protein phosphatase: PTPL-1 (MYCGRDRAFT_31289); thiamine phosphate phosphatase / amino-HMP aminohydrolase: MYCGRDRAFT_74145.
(7) Thiamine => Thiamin diphosphate. ATP + Thiamine <=> AMP + Thiamin diphosphate (R00619, EC 2.7.6.2). Catalysed by thiamine pyrophosphokinase: MYCGRDRAFT_17404.

## Further reactions
  5-(2-Hydroxyethyl)-4-methylthiazole => 4-Methyl-5-(2-phosphooxyethyl)thiazole. ATP + 5-(2-Hydroxyethyl)-4-methylthiazole <=> ADP + 4-Methyl-5-(2-phosphooxyethyl)thiazole (R04448, EC 2.7.1.50). Catalysed by thiamine-phosphate diphosphorylase / hydroxyethylthiazole kinase: MYCGRDRAFT_69865.
  4-Amino-5-hydroxymethyl-2-methylpyrimidine => 4-Amino-2-methyl-5-(phosphooxymethyl)pyrimidine. ATP + 4-Amino-5-hydroxymethyl-2-methylpyrimidine <=> ADP + 4-Amino-2-methyl-5-(phosphooxymethyl)pyrimidine (R03471, EC 2.7.1.49). Catalysed by hydroxymethylpyrimidine/phosphomethylpyrimidine kinase / thiaminase: MYCGRDRAFT_67878.
  4-Amino-5-hydroxymethyl-2-methylpyrimidine diphosphate + 4-Methyl-5-(2-phosphooxyethyl)thiazole => Thiamin monophosphate. 4-Amino-5-hydroxymethyl-2-methylpyrimidine diphosphate + 4-Methyl-5-(2-phosphooxyethyl)thiazole <=> Diphosphate + Thiamin monophosphate (R03223, EC 2.5.1.3). Catalysed by thiamine-phosphate diphosphorylase / hydroxyethylthiazole kinase: MYCGRDRAFT_69865.
  Thiamin diphosphate => Thiamin triphosphate. Thiamin diphosphate + ADP <=> Thiamin triphosphate + AMP (R11319, EC 2.7.4.3). Catalysed by adenylate kinase: MYCGRDRAFT_55692.
  Thiamine => 4-Amino-5-hydroxymethyl-2-methylpyrimidine + 5-(2-Hydroxyethyl)-4-methylthiazole. Thiamine + H2O <=> 4-Amino-5-hydroxymethyl-2-methylpyrimidine + 5-(2-Hydroxyethyl)-4-methylthiazole + H+ (R02133, EC 3.5.99.2). Catalysed by hydroxymethylpyrimidine/phosphomethylpyrimidine kinase / thiaminase: MYCGRDRAFT_67878.
  4-Amino-5-aminomethyl-2-methylpyrimidine => 4-Amino-5-hydroxymethyl-2-methylpyrimidine. 4-Amino-5-aminomethyl-2-methylpyrimidine + H2O <=> 4-Amino-5-hydroxymethyl-2-methylpyrimidine + Ammonia (R09993, EC 3.5.99.2, 3.5.99.-). Catalysed by hydroxymethylpyrimidine/phosphomethylpyrimidine kinase / thiaminase: MYCGRDRAFT_67878; thiamine phosphate phosphatase / amino-HMP aminohydrolase: MYCGRDRAFT_74145.
  [Enzyme]-cysteine + L-Cysteine => [Enzyme]-S-sulfanylcysteine. [Enzyme]-cysteine + L-Cysteine <=> [Enzyme]-S-sulfanylcysteine + L-Alanine (R07460, EC 2.8.1.7). Catalysed by cysteine desulfurase: MYCGRDRAFT_67552.
